One subsystem of EMBL GEMs Oceanobacillus limi IBRC M 10780, a genome-scale metabolic model of Oceanobacillus limi IBRC M 10780: 3 reactions and 1 gene.
The model file names no subsystems; reactions are grouped by the subsystem or pathway that their identifiers have in BiGG, VMH, KEGG or MetaCyc, so a group may be only a fragment of its pathway.

- H2O + Lactose-6-phosphate => D-Glucose + D-Galactose 6-phosphate in the cytosol. 6-phospho-beta-galactosidase, encoded by WP_090869259.1.
- D-Galactose 6-phosphate <=> D-Tagatose 6-phosphate in the cytosol. Galactose-6-phosphate isomerase, no gene assigned.
- Alpha-D-Galactose 1-phosphate + H+ + UTP <=> Diphosphate + UDPgalactose in the cytosol. Galactose 1 phosphate uridylyltransferase (EC 2.7.7.64), no gene assigned.

Subsystem: Galactose metabolism